A KEGG organism pathway
Organism: Sphingopyxis fribergensis (Prokaryotes > Bacteria > Alphaproteobacteria > Sphingopyxis)
The steps and any description are KEGG's general ones. This genome's genes are matched to them by orthology.

## Reactions
- L-Tyrosine <=> 3-(4-Hydroxyphenyl)pyruvate. L-Tyrosine + 2-Oxoglutarate <=> 3-(4-Hydroxyphenyl)pyruvate + L-Glutamate (R00734, EC 2.6.1.1, 2.6.1.9). Catalysed by aspartate aminotransferase: aatA (SKP52_17765); histidinol-phosphate aminotransferase: hisC (SKP52_20580).
- Prephenate => 3-(4-Hydroxyphenyl)pyruvate. Prephenate + NAD+ <=> 3-(4-Hydroxyphenyl)pyruvate + CO2 + NADH + H+ (R01728, EC 1.3.1.12). Catalysed by cyclohexadieny/prephenate dehydrogenase: SKP52_20575.

This pathway is Novobiocin biosynthesis - Sphingopyxis fribergensis.
KEGG pathway sphk00401
Class: Metabolism > Biosynthesis of other secondary metabolites
